UDP-alpha-D-glucuronate biosynthesis in Desulfosalsimonas propionicica

Class: Nucleotide-sugar biosynthesis. Proteins placed by automatic annotation (unreviewed entries).

Sub-pathway: UDP-alpha-D-glucuronate from UDP-alpha-D-glucose
Step 1 of 1: UDP-glucose 6-dehydrogenase (EC 1.1.1.22). Genes: HNR65_002727 (A0A7W0HLJ8)
  UDP-alpha-D-glucose + 2 NAD(+) + H2O = UDP-alpha-D-glucuronate + 2 NADH + 3 H(+) [RHEA:23596]
